Organism: Muriicola soli. Proteins placed by automatic annotation (unreviewed entries).

Sub-pathway: 7,8-dihydroneopterin triphosphate from GTP
Step 1 of 1: GTP cyclohydrolase I (EC 3.5.4.16). Genes: folE (EQY75_09575, A0A411EB40), folE (EQY75_06785, A0A411EDB6)
  GTP + H2O = 7,8-dihydroneopterin 3'-triphosphate + formate + H(+) [RHEA:17473]

Pathway: 7,8-dihydroneopterin triphosphate biosynthesis (cofactor biosynthesis) in Muriicola soli.
